Organism: Oryza sativa Japonica Group
Source: MapMan bin assignment (MapMan store resource 541)

Genes assigned to this bin (1):
- LOC4343570 (cytochrome b6-f complex iron-sulfur subunit, chloroplastic-like)

MapMan bin: Photosynthesis > photophosphorylation > cytochrome b6/f complex > Rieske iron-sulfur component PetC
Identifier: 1.1.2.3
Parent bin: Photosynthesis > photophosphorylation > cytochrome b6/f complex
